Urea cycle in Rubellimicrobium thermophilum DSM 16684

Class: Nitrogen metabolism. Proteins placed by automatic annotation (unreviewed entries).

Sub-pathway: L-ornithine and urea from L-arginine
Step 1 of 1: arginase (EC 3.5.3.1). Genes: ruthe_00924 (S9QXQ1)
  L-arginine + H2O = urea + L-ornithine [RHEA:20569]
